Adenosylcobalamin biosynthesis in Rhodobacter aestuarii

Class: Cofactor biosynthesis. Proteins placed by automatic annotation (unreviewed entries).

Sub-pathway: cob(II)yrinate a,c-diamide from precorrin-2 (aerobic route)
Step 9 of 10: hydrogenobyrinic acid a,c-diamide synthase (glutamine-hydrolyzing) (EC 6.3.5.9). Genes: cobB (SAMN05421580_101325, A0A1N7J4I1)
  hydrogenobyrinate + 2 L-glutamine + 2 ATP + 2 H2O = hydrogenobyrinate a,c-diamide + 2 L-glutamate + 2 ADP + 2 phosphate + 2 H(+) [RHEA:12544]

Sub-pathway: adenosylcobalamin from cob(II)yrinate a,c-diamide
Step 2 of 7: corrinoid adenosyltransferase (EC 2.5.1.17). Genes: SAMN05421580_101305 (A0A1N7J3J8)
  2 cob(II)yrinate a,c diamide + reduced [electron-transfer flavoprotein] + 2 ATP = 2 adenosylcob(III)yrinate a,c-diamide + 2 triphosphate + oxidized [electron-transfer flavoprotein] + 3 H(+) [RHEA:11528]
  2 cob(II)alamin + reduced [electron-transfer flavoprotein] + 2 ATP = 2 adenosylcob(III)alamin + 2 triphosphate + oxidized [electron-transfer flavoprotein] + 3 H(+) [RHEA:28671]
Step 5 of 7: adenosylcobinamide-phosphate guanylyltransferase (EC 2.7.7.62); adenosylcobinamide kinase (EC 2.7.1.156). Genes: SAMN05421580_101298 (A0A1N7J394)
  adenosylcob(III)inamide phosphate + GTP + H(+) = adenosylcob(III)inamide-GDP + diphosphate [RHEA:22712]
  adenosylcob(III)inamide + GTP = adenosylcob(III)inamide phosphate + GDP + H(+) [RHEA:15765]
  adenosylcob(III)inamide + ATP = adenosylcob(III)inamide phosphate + ADP + H(+) [RHEA:15769]
Step 7 of 7: adenosylcobinamide-GDP ribazoletransferase (EC 2.7.8.26). Genes: cobS (SAMN05421580_101296, A0A1N7J3D3)
  alpha-ribazole 5'-phosphate + adenosylcob(III)inamide-GDP = adenosylcob(III)alamin 5'-phosphate + GMP + H(+) [RHEA:23560]
  alpha-ribazole + adenosylcob(III)inamide-GDP = adenosylcob(III)alamin + GMP + H(+) [RHEA:16049]

Not placed at a step:
Member: threonine-phosphate decarboxylase (EC 4.1.1.81). Genes: SAMN05421580_101302 (A0A1N7J3F2)
  O-phospho-L-threonine + H(+) = (R)-1-aminopropan-2-yl phosphate + CO2 [RHEA:11492]
Other members. Genes: cobQ (SAMN05421580_101304, A0A1N7J3M7), SAMN05421580_101311 (A0A1N7J3P1), SAMN05421580_101313 (A0A1N7J3R4), cobD (SAMN05421580_101301, A0A1N7J3S3), SAMN05421580_101310 (A0A1N7J403), SAMN05421580_101316 (A0A1N7J409), SAMN05421580_101314 (A0A1N7J442), SAMN05421580_101312 (A0A1N7J445), cbiM (SAMN05421580_101320, A0A1N7J4A0), cbiN (SAMN05421580_101321, A0A1N7J4B1)
